TCA cycle in Pacificimonas flava JLT2012
Subsystem of EMBL GEMs Pacificimonas flava JLT2012, a genome-scale metabolic model of Pacificimonas flava JLT2012. It holds 3 reactions and 3 genes.
The model file names no subsystems; reactions are grouped by the subsystem or pathway that their identifiers have in BiGG, VMH, KEGG or MetaCyc, so a group may be only a fragment of its pathway.

reaction | equation | compartment | EC | gene rule | PMID
OOR3r: 2-oxoglutarate synthase (rev) | 2-Oxoglutarate + CoA + H+ + Oxidized ferredoxin → CO2 + Succinyl-CoA + Reduced ferredoxin | cytosol | 1.2.7.3 | - | -
PDHcr: Pyruvate dehydrogenase (dihydrolipoamide dehydrogenase) reversible | NAD+ + Dihydrolipoamide → H+ + NADH + Lipoamide | cytosol | 1.8.1.4 | WP_088711664.1 or WP_088712276.1 | -
AKGDa: Oxoglutarate dehydrogenase (lipoamide) | 2-Oxoglutarate + H+ + Lipoamide ⇌ CO2 + S Succinyldihydrolipoamide | cytosol | 1.2.4.2 | WP_088710980.1 | -

Genes: WP_088710980.1, WP_088711664.1, WP_088712276.1